Glucosinolate biosynthesis in Elizabethkingia miricola
Subsystem of 172045.13 (emmamglass/ProbioticsAndWomensHealth), a genome-scale metabolic model of Elizabethkingia miricola. It holds 7 reactions and 2 genes.
The model file names no subsystems; reactions are grouped by the subsystem or pathway that their identifiers have in BiGG, VMH, KEGG or MetaCyc, so a group may be only a fragment of its pathway.
Gene identifiers with a prefix, such as elz:FCS00_18290, appear to be sequence matches in KEGG and can belong to other species.

- 2-(2'-Methylthio)ethylmalate <=> 3-(2'-Methylthio)ethylmalate in the cytosol. 2-(2'-methylthio)ethylmalate hydroxymutase (EC 5.4.4.-), encoded by elz:FCS00_18290.
- 2-(7'-Methylthio)heptylmalate <=> 3-(7'-Methylthio)heptylmalate in the cytosol. 2-(3'-methylthio)heptylmalate hydroxymutase (EC 5.4.4.-), encoded by elz:FCS00_18290.
- 2-(4'-Methylthio)butylmalate <=> 3-(4'-Methylthio)butylmalate in the cytosol. 2-(3'-methylthio)butylmalate hydroxymutase (EC 5.4.4.-), encoded by elz:FCS00_18290.
- 2-(5'-Methylthio)pentylmalate <=> 3-(5'-Methylthio)pentylmalate in the cytosol. 2-(3'-methylthio)pentylmalate hydroxymutase (EC 5.4.4.-), encoded by elz:FCS00_18290.
- 2-(6'-Methylthio)hexylmalate <=> 3-(6'-Methylthio)hexylmalate in the cytosol. 2-(3'-methylthio)hexylmalate hydroxymutase (EC 5.4.4.-), encoded by elz:FCS00_18290.
- 2-(3'-Methylthio)propylmalate <=> 3-(3'-Methylthio)propylmalate in the cytosol. 2-(3'-methylthio)propylmalate hydroxymutase (EC 5.4.4.-), encoded by elz:FCS00_18290.
- 2-Oxo acid + L-Methionine <=> 4-methylthio 2-oxobutyrate + L-Amino acid in the cytosol. L-methionine:2-oxo-acid aminotransferase (EC 2.6.1.-, 2.6.1.88), encoded by elz:FCS00_19760.